# Arginine and proline metabolism - Spiroplasma culicicola
KEGG pathway scq00330
Organism: Spiroplasma culicicola (Prokaryotes > Bacteria > Mycoplasmatota > Spiroplasma)
The steps and any description are KEGG's general ones. This genome's genes are matched to them by orthology.
Class: Metabolism > Amino acid metabolism

Reactions:
- N-Acetylputrescine => N4-Acetylaminobutanal. N-Acetylputrescine + H2O + Oxygen <=> N4-Acetylaminobutanal + Ammonia + Hydrogen peroxide (R04025, EC 1.4.3.4). Catalysed by monoamine oxidase: SCULI_v1c06330.
- (S)-1-Pyrroline-5-carboxylate <=> L-Proline. L-Proline + NADP+ <=> (S)-1-Pyrroline-5-carboxylate + NADPH + H+ (R01251, EC 1.5.1.2). Catalysed by pyrroline-5-carboxylate reductase: SCULI_v1c09400.
- (S)-1-Pyrroline-5-carboxylate <=> L-Proline. L-Proline + NAD+ <=> (S)-1-Pyrroline-5-carboxylate + NADH + H+ (R01248, EC 1.5.1.2). Catalysed by pyrroline-5-carboxylate reductase: SCULI_v1c09400.
- L-1-Pyrroline-3-hydroxy-5-carboxylate => Hydroxyproline. Hydroxyproline + NAD+ <=> L-1-Pyrroline-3-hydroxy-5-carboxylate + NADH + H+ (R03291, EC 1.5.1.2). Catalysed by pyrroline-5-carboxylate reductase: SCULI_v1c09400.
- L-1-Pyrroline-3-hydroxy-5-carboxylate => Hydroxyproline. Hydroxyproline + NADP+ <=> L-1-Pyrroline-3-hydroxy-5-carboxylate + NADPH + H+ (R03293, EC 1.5.1.2). Catalysed by pyrroline-5-carboxylate reductase: SCULI_v1c09400.
